# Coenzyme metabolism > NAD/NADP biosynthesis

Organism: Acer truncatum
Source: MapMan bin assignment (PLAZA 5.0)

Coenzyme metabolism > NAD/NADP biosynthesis > de-novo pathway (3):
- Atru.chr9.122
- Atru.chr9.2596
- Atru.chr6.2304

Coenzyme metabolism > NAD/NADP biosynthesis > Preiss-Handler salvage pathway (2):
- Atru.chr3.1241
- Atru.chr3.305

Coenzyme metabolism > NAD/NADP biosynthesis > nicotinamide/nicotinate mononucleotide adenylyltransferase (2):
Atru.chr13.2016, Atru.chr9.1539

Coenzyme metabolism > NAD/NADP biosynthesis > NAD kinase (4):
- Atru.chr2.1967
- Atru.chr3.2671_Atru.chr3.2672
- Atru.chr2.1938
- Atru.chr13.1559

Coenzyme metabolism > NAD/NADP biosynthesis > NAD homeostasis (1):
- Atru.chr8.1713

Identifier: 7.9
Parent bin: Coenzyme metabolism
Child terms with annotated genes: Coenzyme metabolism > NAD/NADP biosynthesis > de-novo pathway (3); Coenzyme metabolism > NAD/NADP biosynthesis > Preiss-Handler salvage pathway (2); Coenzyme metabolism > NAD/NADP biosynthesis > nicotinamide/nicotinate mononucleotide adenylyltransferase (2); Coenzyme metabolism > NAD/NADP biosynthesis > NAD kinase (4); Coenzyme metabolism > NAD/NADP biosynthesis > NAD homeostasis (1)
